Organism: Paracandidimonas soli. Proteins placed by automatic annotation (unreviewed entries).

Sub-pathway: phosphatidylethanolamine from CDP-diacylglycerol
Step 2 of 2: phosphatidylserine decarboxylase (EC 4.1.1.65). Genes: psd (EV686_10648, A0A4V6P2P3)
  a 1,2-diacyl-sn-glycero-3-phospho-L-serine + H(+) = a 1,2-diacyl-sn-glycero-3-phosphoethanolamine + CO2 [RHEA:20828]

Pathway: phosphatidylethanolamine biosynthesis (phospholipid metabolism) in Paracandidimonas soli.
